EMBL GEMs Winogradskyella jejuensis DSM 25330: NAD Metabolism
Organism: Winogradskyella jejuensis DSM 25330
5 reactions and 5 genes.
The model file names no subsystems; reactions are grouped by the subsystem or pathway that their identifiers have in BiGG, VMH, KEGG or MetaCyc, so a group may be only a fragment of its pathway.

1. Nicotinate-mononucleotide adenylyltransferase, EC 6.3.5.1
   ATP + Deamino-NAD+ + L-Glutamine + H2O => AMP + L-Glutamate + H+ + NAD+ + Diphosphate  (cytosol)
   Genes: WP_073084853.1 or WP_073085752.1

2. Nicotinamide ribonucleotide phosphohydrolase, EC 3.1.3.5
   H2O + NMN => Phosphate + N Ribosylnicotinamide C11H15N2O5  (cytosol)
   Genes: WP_073081753.1

3. Purine nucleoside phosphorylase, EC 2.4.2.1
   Phosphate + N Ribosylnicotinamide C11H15N2O5 <=> H+ + Nicotinamide + Alpha-D-Ribose 1-phosphate  (cytosol)
   Genes: WP_073082864.1 or WP_073087511.1

4. Nucleotide phosphatase, EC 2.4.2.1
   H+ + Nicotinate + Alpha-D-Ribose 1-phosphate => Phosphate + Nicotinate D-ribonucleoside  (cytosol)
   Genes: WP_073082864.1

5. Nicotinate D-ribonucleotide synthase (ATP), EC 2.7.1.173
   ATP + Nicotinate D-ribonucleoside => ADP + H+ + Nicotinate D-ribonucleotide  (cytosol)
   Genes: WP_073081753.1

Genes: WP_073084853.1, WP_073085752.1, WP_073081753.1, WP_073082864.1, WP_073087511.1